EMBL GEMs Nitrospira defluvii, a genome-scale metabolic model of Nitrospira defluvii: subsystems with one or two reactions
The model file names no subsystems; reactions are grouped by the subsystem or pathway that their identifiers have in BiGG, VMH, KEGG or MetaCyc, so a group may be only a fragment of its pathway.

Benzoate degradation
1. 3-oxoadipyl-CoA thiolase, EC 2.3.1.174
   Coenzyme A + 3-Oxoadipyl-CoA => Acetyl-CoA + Succinyl-CoA  (cytosol)
   Genes: WP_013249631.1

Aminosugars metabolism
1. Phosphoacetylglucosamine mutase, EC 5.4.2.3
   N-Acetyl-D-glucosamine 6-phosphate <=> N-Acetyl-D-glucosamine 1-phosphate  (cytosol)

Vitamins & Cofactor Biosynthesis
1. [acyl-carrier-protein] phosphodiesterase, EC 3.1.4.14
   Acyl carrier protein + H2O => Apoprotein + H+ + Pantetheine 4'-phosphate  (cytosol)
   Genes: WP_013250294.1

Propanoate metabolism
1. Acetyl-CoA synthase (propionate), EC 6.2.1.17
   ATP + Coenzyme A + Propionate (n-C3:0) => AMP + Propanoyl-CoA + Diphosphate  (cytosol)
   Genes: WP_013250344.1

Pyruvate Met
1. Acylphosphatase (2), EC 3.6.1.7
   Acetyl phosphate + H2O => Acetate + H+ + Phosphate  (cytosol)
   Genes: WP_013247827.1

Nucleotide Metabolism
1. Adenylate kinase (Inorganic triphosphate), EC 2.7.4.3
   AMP + Inorganic triphosphate <=> ADP + Diphosphate  (cytosol)
   Genes: WP_013247907.1
2. CTP synthase  NH3, EC 6.3.4.2
   ATP + Ammonium + UTP => ADP + CTP + 2 H+ + Phosphate  (cytosol)
   Genes: WP_013249085.1

Nucleotides
1. Adenylate kinase (d form)
   DAMP + DATP <=> 2 DADP  (cytosol)
   Genes: WP_013247907.1
2. Sulfate adenylyltransferase, EC 2.7.7.4
   ATP + H+ + Sulfate => Adenosine 5'-phosphosulfate + Diphosphate  (cytosol)
   Genes: WP_013247013.1 and WP_013247014.1

Purine metabolism (De novo)
1. Phosphoribosylaminoimidazole carboxylase  ATP dependent
   5-amino-1-(5-phospho-D-ribosyl)imidazole + ATP + CO2 + H2O => 5-amino-1-(5-phospho-D-ribosyl)imidazole-4-carboxylate + ADP + 2 H+ + Phosphate  (cytosol)
   Genes: WP_013250455.1 and WP_083817583.1

IMP Biosynthesis
1. Phosphoribosylaminoimidazole carboxylase, EC 4.1.1.21
   5-amino-1-(5-phospho-D-ribosyl)imidazole + CO2 <=> 5-amino-1-(5-phospho-D-ribosyl)imidazole-4-carboxylate + H+  (cytosol)
   Genes: WP_013250455.1 or (WP_013250455.1 and WP_083817583.1)

Stickland Reaction
1. D-alanine transaminase, EC 2.6.1.21
   2-Oxoglutarate + D-Alanine <=> D-Glutamate + Pyruvate  (cytosol)
   Genes: WP_013250624.1

Glycerolipid metabolism
1. Alcohol dehydrogenase  glycerol  NADP, EC 1.1.1.72
   D-Glyceraldehyde + H+ + Nicotinamide adenine dinucleotide phosphate - reduced => Glycerol + Nicotinamide adenine dinucleotide phosphate  (cytosol)
   Genes: WP_013249896.1

Redox Metabolism
1. Aldehyde dehydrogenase  formaldehyde  NAD, EC 1.2.1.46
   Formaldehyde + H2O + Nicotinamide adenine dinucleotide => Formate + 2 H+ + Nicotinamide adenine dinucleotide - reduced  (cytosol)
   Genes: WP_013250736.1

Purine metabolism
1. Allantoin transport in via proton symport
   Allantoin [extracellular space] + H+ [extracellular space] <=> Allantoin [cytosol] + H+ [cytosol]

Butanoate metabolism
1. R R  butanediol dehydrogenase, EC 1.1.1.4
   Nicotinamide adenine dinucleotide + R R 2 3 Butanediol <=> H+ + Nicotinamide adenine dinucleotide - reduced + R Acetoin  (cytosol)
   Genes: WP_041186558.1
2. HCO3 equilibration reaction, EC 4.2.1.1
   CO2 + H2O <=> H+ + Bicarbonate  (cytosol)
   Genes: WP_013249687.1 (can also be spontaneous)

Coenzymes and prosthetic groups
1. Biotin synthase, EC 2.8.1.6
   Dethiobiotin + 2 Sulfur => Biotin + H+ + Hydrogen sulfide  (cytosol)
   Genes: WP_013247680.1

Putative Transporters
1. Cyanate transport via proton symport
   Cyanate [extracellular space] + H+ [extracellular space] => Cyanate [cytosol] + H+ [cytosol]
2. D-glucarate transport via proton symport, reversible
   D-Glucarate [extracellular space] + H+ [extracellular space] <=> D-Glucarate [cytosol] + H+ [cytosol]
   Genes: WP_013249045.1

Glycine, serine and threonine metabolism
1. L-cysteine, EC 4.2.1.22
   Hydrogen sulfide + L-Serine => L-Cysteine + H2O  (cytosol)
   Genes: WP_083817510.1
2. Glycine-cleavage complex, EC 1.4.4.2
   Glycine + H+ + Lipoylprotein => CO2 + S Aminomethyldihydrolipoylprotein  (cytosol)

Membrane bioenergetics
1. Menauinol oxidase  72 protons
   4 H+ [cytosol] + 0.5 O2 [cytosol] + Menaquinol 7 [cytosol] => H2O [cytosol] + 4 H+ [extracellular space] + Menaquinone 7 [cytosol]
2. NADH dehydrogenase  Menaquinone 7  no proton
   H+ + Nicotinamide adenine dinucleotide - reduced + Menaquinone 7 => Nicotinamide adenine dinucleotide + Menaquinol 7  (cytosol)
   Genes: WP_013246644.1

Folate biosynthesis
1. Dihydroneopterin aldolase
   Dihydroneopterin => Glycolaldehyde + 2 Amino 4 hydroxy 6 hydroxymethyl 7 8 dihydropteridine  (cytosol)
   Genes: WP_013247103.1 or WP_013248096.1
2. Dihydropteroate synthase
   4-Aminobenzoate + 2 Amino 4 hydroxy 6 hydroxymethyl 7 8 dihydropteridine => Dihydropteroate + H2O  (cytosol)
   Genes: WP_013249263.1

UTP/CTP de novo Synthesis
1. DHORD3, EC 1.3.3.1
   (S)-Dihydroorotate + Menaquinone 6 <=> Orotate + Menaquinol 6  (cytosol)

Polyprenyl Metabolism
1. Decaprenyl synthase, EC 2.5.1.91
   Farnesyl diphosphate + 7 Isopentenyl diphosphate => 7 Diphosphate + All trans Decaprenyl diphosphate  (cytosol)
   Genes: WP_013248077.1
2. Undecaprenyl-diphosphate synthase
   Isopentenyl diphosphate + All trans Decaprenyl diphosphate => Diphosphate + Undecaprenyl diphosphate  (cytosol)
   Genes: WP_013248077.1

Pyrimidine catabolism
1. Dihydrouracil dehydrogenase (NADP), EC 1.3.1.2
   5,6-dihydrouracil + Nicotinamide adenine dinucleotide phosphate <=> H+ + Nicotinamide adenine dinucleotide phosphate - reduced + Uracil  (cytosol)
   Genes: WP_013250447.1

Cellulose Metabolism
1. Endoglucanase (beta-1,4 glc) (extracellular)
   124 H2O + Celluose (n=500 repeating units, beta-1,4 glc) => 125 Cellulose (n=4 repeating units)  (extracellular space)
   Genes: WP_013247298.1

Energy Metabolism
1. Quinon:iron(III) oxidoreductase
   2 Fe3+ [extracellular space] + Ubiquinol [cytosol] => 2 Fe2+ [extracellular space] + 2 H+ [extracellular space] + Ubiquinone [cytosol]
2. NADH dehydrogenase
   3 H+ [cytosol] + Nicotinamide adenine dinucleotide - reduced [cytosol] + Ubiquinone [cytosol] => Nicotinamide adenine dinucleotide [cytosol] + 2 H+ [extracellular space] + Ubiquinol [cytosol]
   Genes: WP_013250064.1

Galactose metabolism
1. Galactose 1 phosphate uridylyltransferase, EC 2.7.7.64
   Alpha-D-Galactose 1-phosphate + H+ + UTP <=> Diphosphate + UDPgalactose  (cytosol)
   Genes: WP_013249899.1

One carbon pool by folate
1. Glycine cleavage complex, EC 2.1.2.10
   5,6,7,8-Tetrahydrofolate + S Aminomethyldihydrolipoylprotein => 5,10-Methylenetetrahydrofolate + Ammonium + Dihydrolipolprotein  (cytosol)
   Genes: WP_013246925.1 or WP_013247645.1 or (WP_013247645.1 and WP_013249255.1)

Glyoxylate Metabolism
1. Glycolate dehydrogenase (NAD), EC 1.1.1.79
   Glyoxylate + H+ + Nicotinamide adenine dinucleotide - reduced => Glycolate + Nicotinamide adenine dinucleotide  (cytosol)
   Genes: WP_013247723.1 or WP_013249166.1
2. Glycolate dehydrogenase (NADP), EC 1.1.1.79
   Glyoxylate + H+ + Nicotinamide adenine dinucleotide phosphate - reduced => Glycolate + Nicotinamide adenine dinucleotide phosphate  (cytosol)
   Genes: WP_013249166.1

Glyoxylate and dicarboxylate metabolism
1. Glycolate oxidase, EC 1.1.3.15
   Glycolate + O2 => Glyoxylate + Hydrogen peroxide  (cytosol)
   Genes: WP_013249165.1
2. Serine-glyoxilate aminotransferase, EC 2.6.1.45
   Glyoxylate + L-Serine <=> Glycine + Hydroxypyruvate  (cytosol)
   Genes: WP_013249950.1

Glutathione metabolism
1. Glutathione peridoxase, EC 1.11.1.9
   2 Reduced glutathione + Hydrogen peroxide => Oxidized glutathione + 2 H2O  (cytosol)
   Genes: WP_013247442.1 or WP_013247817.1 or WP_085951623.1

Tyrosine metabolism
1. 2-hydroxyhepta-2,4-diene-1,7-dioate isomerase
   2-Hydroxyhepta-2-4-dienedioate <=> 2-Oxohept-3-ene-1,7-dioate  (cytosol)
   Genes: WP_013249626.1

Terpenoid backbone biosynthesis
1. Hydroxymethylglutaryl-CoA lyase, EC 4.1.3.4
   Hydroxymethylglutaryl CoA => Acetoacetate + Acetyl-CoA  (cytosol)
   Genes: WP_013249638.1

Respiratory chain
1. LDH D1
   D-Lactate + Menaquinone 6 => Pyruvate + Menaquinol 6  (cytosol)
   Genes: WP_013249165.1

Fructose and mannose metabolism
1. Mannose 1 phosphate guanylyltransferase, EC 2.7.7.13
   GTP + H+ + D-Mannose 1-phosphate => GDP-D-mannose + Diphosphate  (cytosol)
   Genes: WP_013247329.1 or WP_013248863.1 or WP_013249894.1 or WP_013249929.1

Photosynthesis
1. Mehler reaction, EC 1.6.3.2
   H+ + Nicotinamide adenine dinucleotide phosphate - reduced + 0.5 O2 => H2O + Nicotinamide adenine dinucleotide phosphate  (cytosol)
   Genes: WP_013249213.1

Sugar Metabolism
1. MOTS
   Maltoheptaose => Maltooligosyltrehalose  (cytosol)
2. MOTH
   H2O + Maltooligosyltrehalose => Maltopentaose + Trehalose  (cytosol)

Starch and sucrose metabolism
1. Maltose phosphorylase, EC 2.4.1.8
   Maltose + Phosphate => D-Glucose + Beta D Glucose 1 phosphate  (cytosol)
   Genes: WP_013246661.1

Wood Ljungadhl Pathway
1. 5,10-methylenetetrahydrofolate reductase (Ferredoxin) Electron bifurcating
   H+ + 5,10-Methylenetetrahydrofolate + 2 Nicotinamide adenine dinucleotide - reduced + Ferredoxin (oxidized form 4:2) <=> 5-Methyltetrahydrofolate + 2 Nicotinamide adenine dinucleotide + Ferredoxin (reduced form 4:2)  (cytosol)
   Genes: WP_013247404.1 and WP_013247414.1

Nicotinate and nicotinamide metabolism
1. NAPRTase, EC 2.4.2.11
   H+ + Nicotinate + 5-Phospho-alpha-D-ribose 1-diphosphate => Nicotinate D-ribonucleotide + Diphosphate  (cytosol)
   Genes: WP_013250273.1

Other
1. Ammomnium proton dissociation
   H+ + Ammonia <=> Ammonium  (cytosol)
   Genes: none (spontaneous)

Biomass and maintenance functions
1. Nucleoside-triphosphatase (ATP), EC 3.6.4.9
   ATP + H2O => ADP + H+ + Phosphate  (cytosol)
   Genes: WP_013249575.1 or WP_013250517.1
2. ATP maintenance requirement, EC 3.6.1.15, 3.6.1.3, 3.6.1.5
   ATP + H2O => ADP + H+ + Phosphate  (cytosol)
   Genes: none (spontaneous)

Gluconeogenesis
1. Pyruvate dehydrogenase (lipoamide), EC 1.2.4.1
   H+ + Pyruvate + Lipoamide => CO2 + S-Acetyldihydrolipoamide  (cytosol)
   Genes: WP_013250346.1
2. Pyruvate dehydrogenase (dihydrolipoamide) reversible, EC 2.3.1.12
   Coenzyme A + S-Acetyldihydrolipoamide <=> Acetyl-CoA + Dihydrolipoamide  (cytosol)

Respiration
1. Polyphosphate kinase
   ATP + Diphosphate => ADP + Inorganic triphosphate  (cytosol)
   Genes: WP_013249914.1 or WP_041186299.1
2. Polyphosphate kinase
   ATP + Phosphate => ADP + Diphosphate  (cytosol)
   Genes: WP_041186299.1

Nucleotides and nucleic acids
1. Phosphoribosylformylglycinamidine synthase, EC 6.3.5.3
   ATP + N2-Formyl-N1-(5-phospho-D-ribosyl)glycinamide + L-Glutamine + H2O => ADP + 2-(Formamido)-N1-(5-phospho-D-ribosyl)acetamidine + L-Glutamate + 2 H+ + Phosphate  (cytosol)
   Genes: WP_013247965.1 and WP_013247967.1 and WP_041187095.1

Pyrimidine metabolism
1. Pyruvate kinase(5), EC 2.7.1.40
   H+ + IDP + Phosphoenolpyruvate => ITP + Pyruvate  (cytosol)
   Genes: WP_013250768.1

Alanine, aspartate and glutamate metabolism
1. Serine-pyruvate aminotransferase, EC 2.6.1.51
   Pyruvate + L-Serine <=> L-Alanine + Hydroxypyruvate  (cytosol)
   Genes: WP_013249950.1

Oxidoreduction of electron transfer metabolites
1. Succinyl-coA reductase (NADPH), EC 1.2.1.76
   H+ + Nicotinamide adenine dinucleotide phosphate - reduced + Succinyl-CoA <=> Coenzyme A + Nicotinamide adenine dinucleotide phosphate + Succinic semialdehyde  (cytosol)
   Genes: WP_013250464.1

Lipopolysaccharide biosynthesis
1. DTDP-4-dehydrorhamnose reductase, EC 1.1.1.133
   DTDP-L-rhamnose + Nicotinamide adenine dinucleotide phosphate <=> DTDP-4-dehydro-6-deoxy-L-mannose + H+ + Nicotinamide adenine dinucleotide phosphate - reduced  (cytosol)
   Genes: WP_013249531.1

Cofactor and Prosthetic Group Metabolism
1. Hydrogen peroxide reductase (thioredoxin), EC 1.11.1.16
   Hydrogen peroxide + Reduced thioredoxin => 2 H2O + Oxidized thioredoxin  (cytosol)
   Genes: (WP_013247231.1 and WP_013248155.1) or (WP_013248141.1 and WP_013248155.1) or (WP_013248155.1 and WP_013248739.1)

Thiamine metabolism
1. Thiaminase, EC 3.5.99.2
   H2O + Thiamin => 4-Amino-5-hydroxymethyl-2-methylpyrimidine + 4-Methyl-5-(2-hydroxyethyl)-thiazole + H+  (cytosol)
   Genes: WP_013247783.1

Tryptophan metabolism
1. Tryptophan transaminase, EC 2.6.1.27
   2-Oxoglutarate + L-Tryptophan <=> L-Glutamate + Indolepyruvate  (cytosol)
   Genes: WP_013250835.1 or WP_041186547.1